Valine, leucine and isoleucine biosynthesis - Candidatus Planktophila sulfonica
KEGG pathway psuf00290
Organism: Candidatus Planktophila sulfonica (Prokaryotes > Bacteria > Actinomycetota > Planktophila)
Projected from a reference pathway through KEGG orthologs, so not all of it need apply to this organism.
Class: Metabolism > Amino acid metabolism

[Valine/isoleucine biosynthesis, pyruvate => valine / 2-oxobutanoate => isoleucine (module M00019, complete in this genome)]
Step 1: Pyruvate => (S)-2-Acetolactate. (S)-2-Acetolactate + CO2 <=> 2 Pyruvate (R00226, EC 2.2.1.6). Catalysed by acetolactate synthase I/II/III large subunit: A1sIA56_04570; acetolactate synthase I/III small subunit: A1sIA56_04565.
Step 2: (S)-2-Acetolactate <=> 3-Hydroxy-3-methyl-2-oxobutanoic acid (R05071, EC 1.1.1.86). Catalysed by ketol-acid reductoisomerase: A1sIA56_04560.
Step 3: 3-Hydroxy-3-methyl-2-oxobutanoic acid <=> (R)-2,3-Dihydroxy-3-methylbutanoate. (R)-2,3-Dihydroxy-3-methylbutanoate + NADP+ <=> 3-Hydroxy-3-methyl-2-oxobutanoic acid + NADPH + H+ (R04440, EC 1.1.1.86). Catalysed by ketol-acid reductoisomerase: A1sIA56_04560.
- Alternative to steps 2-3: (S)-2-Acetolactate => (R)-2,3-Dihydroxy-3-methylbutanoate. (R)-2,3-Dihydroxy-3-methylbutanoate + NADP+ <=> (S)-2-Acetolactate + NADPH + H+ (R04439, EC 1.1.1.86). Catalysed by ketol-acid reductoisomerase: A1sIA56_04560.
Step 4: (R)-2,3-Dihydroxy-3-methylbutanoate => 3-Methyl-2-oxobutanoic acid. (R)-2,3-Dihydroxy-3-methylbutanoate <=> 3-Methyl-2-oxobutanoic acid + H2O (R04441, EC 4.2.1.9). Catalysed by dihydroxy-acid dehydratase: A1sIA56_04575.
Step 5: 3-Methyl-2-oxobutanoic acid => L-Valine. L-Valine + 2-Oxoglutarate <=> 3-Methyl-2-oxobutanoic acid + L-Glutamate (R01214, EC 2.6.1.42). Catalysed by branched-chain amino acid aminotransferase: A1sIA56_03670, A1sIA56_04545.
Step 6: New starting compound: 2-Oxobutanoate => (S)-2-Aceto-2-hydroxybutanoate. Pyruvate + 2-Oxobutanoate <=> (S)-2-Aceto-2-hydroxybutanoate + CO2 (R08648, EC 2.2.1.6). Catalysed by acetolactate synthase I/II/III large subunit: A1sIA56_04570; acetolactate synthase I/III small subunit: A1sIA56_04565.
Step 7: (S)-2-Aceto-2-hydroxybutanoate <=> (R)-3-Hydroxy-3-methyl-2-oxopentanoate (R05069, EC 1.1.1.86). Catalysed by ketol-acid reductoisomerase: A1sIA56_04560.
Step 8: (R)-3-Hydroxy-3-methyl-2-oxopentanoate <=> (R)-2,3-Dihydroxy-3-methylpentanoate. (R)-2,3-Dihydroxy-3-methylpentanoate + NADP+ <=> (R)-3-Hydroxy-3-methyl-2-oxopentanoate + NADPH + H+ (R05068, EC 1.1.1.86). Catalysed by ketol-acid reductoisomerase: A1sIA56_04560.
Step 9: (R)-2,3-Dihydroxy-3-methylpentanoate => (S)-3-Methyl-2-oxopentanoic acid. (R)-2,3-Dihydroxy-3-methylpentanoate <=> (S)-3-Methyl-2-oxopentanoic acid + H2O (R05070, EC 4.2.1.9). Catalysed by dihydroxy-acid dehydratase: A1sIA56_04575.
Step 10: (S)-3-Methyl-2-oxopentanoic acid => L-Isoleucine. L-Isoleucine + 2-Oxoglutarate <=> (S)-3-Methyl-2-oxopentanoic acid + L-Glutamate (R02199, EC 2.6.1.42). Catalysed by branched-chain amino acid aminotransferase: A1sIA56_03670, A1sIA56_04545.

[Leucine biosynthesis, 2-oxoisovalerate => 2-oxoisocaproate (module M00432, complete in this genome)]
Step 1: 3-Methyl-2-oxobutanoic acid + Acetyl-CoA => alpha-Isopropylmalate. alpha-Isopropylmalate + CoA <=> Acetyl-CoA + 3-Methyl-2-oxobutanoic acid + H2O (R01213, EC 2.3.3.13). Catalysed by 2-isopropylmalate synthase: A1sIA56_01665, A1sIA56_04540.
Step 2: alpha-Isopropylmalate <=> (2R,3S)-3-Isopropylmalate. alpha-Isopropylmalate <=> 2-Isopropylmaleate + H2O (R03968, EC 4.2.1.33). Catalysed by 3-isopropylmalate/(R)-2-methylmalate dehydratase large subunit: A1sIA56_04290; 3-isopropylmalate/(R)-2-methylmalate dehydratase small subunit: A1sIA56_04285. Then: (2R,3S)-3-Isopropylmalate <=> 2-Isopropylmaleate + H2O (R04001, EC 4.2.1.33). Catalysed by 3-isopropylmalate/(R)-2-methylmalate dehydratase large subunit: A1sIA56_04290; 3-isopropylmalate/(R)-2-methylmalate dehydratase small subunit: A1sIA56_04285.
Step 3: (2R,3S)-3-Isopropylmalate => 4-Methyl-2-oxopentanoate. (2R,3S)-3-Isopropylmalate + NAD+ <=> (2S)-2-Isopropyl-3-oxosuccinate + NADH + H+ (R04426, EC 1.1.1.85). Catalysed by 3-isopropylmalate dehydrogenase: A1sIA56_04550. Then: 4-Methyl-2-oxopentanoate + CO2 <=> (2S)-2-Isopropyl-3-oxosuccinate (R01652). Non-enzymatic.

[Isoleucine biosynthesis, pyruvate => 2-oxobutanoate (module M00535, partly present)]
Step 1: Pyruvate => (R)-2-Methylmalate. Reaction R07399. No gene is listed for this step.
Step 2: (R)-2-Methylmalate => 2-Methylmaleate. (R)-2-Methylmalate <=> 2-Methylmaleate + H2O (R03896, EC 4.2.1.35). Catalysed by 3-isopropylmalate/(R)-2-methylmalate dehydratase large subunit: A1sIA56_04290; 3-isopropylmalate/(R)-2-methylmalate dehydratase small subunit: A1sIA56_04285.
Step 3: 2-Methylmaleate => D-erythro-3-Methylmalate. 2-Methylmaleate + H2O <=> D-erythro-3-Methylmalate (R03898, EC 4.2.1.35). Catalysed by 3-isopropylmalate/(R)-2-methylmalate dehydratase large subunit: A1sIA56_04290; 3-isopropylmalate/(R)-2-methylmalate dehydratase small subunit: A1sIA56_04285.
Step 4: D-erythro-3-Methylmalate => 2-Oxobutanoate. 2-Oxobutanoate + CO2 + NADH + H+ <=> D-erythro-3-Methylmalate + NAD+ (R00994, EC 1.1.1.85). Catalysed by 3-isopropylmalate dehydrogenase: A1sIA56_04550.

[Further reactions]
- L-Leucine <=> 4-Methyl-2-oxopentanoate. L-Leucine + 2-Oxoglutarate <=> 4-Methyl-2-oxopentanoate + L-Glutamate (R01090, EC 2.6.1.42). Catalysed by branched-chain amino acid aminotransferase: A1sIA56_03670, A1sIA56_04545.

[Modules complete in this genome]
- Valine/isoleucine biosynthesis, pyruvate => valine / 2-oxobutanoate => isoleucine (M00019)
- Leucine biosynthesis, 2-oxoisovalerate => 2-oxoisocaproate (M00432)
